(S)-3-hydroxy-3-methylglutaryl-CoA degradation in Aeribacillus pallidus

Class: Metabolic intermediate metabolism. Proteins placed by automatic annotation (unreviewed entries).

Sub-pathway: acetoacetate from (S)-3-hydroxy-3-methylglutaryl-CoA
Step 1 of 1: hydroxymethylglutaryl-CoA lyase (EC 4.1.3.4). Genes: AZI98_11215 (A0A165XEU7)
  (3S)-3-hydroxy-3-methylglutaryl-CoA = acetoacetate + acetyl-CoA [RHEA:24404]
